# Vancomycin resistance - Burkholderia savannae
KEGG pathway bsav01502
Organism: Burkholderia savannae (Prokaryotes > Bacteria > Betaproteobacteria > Burkholderia)
Projected from a reference pathway through KEGG orthologs, so not all of it need apply to this organism.
Class: Human Diseases > Drug resistance: antimicrobial

## Genes
  WS86_23520: D-alanyl-D-alanine dipeptidase [K08641; EC 3.4.13.22]
  WS86_03105: D-alanine--D-alanine ligase [K01921; EC 6.3.2.4]
  WS86_22250: alanine racemase [K01775; EC 5.1.1.1]
  WS86_07600: alanine racemase [K01775; EC 5.1.1.1]
  WS86_03075: UDP-N-acetylmuramoyl-tripeptide--D-alanyl-D-alanine ligase [K01929; EC 6.3.2.10]
  WS86_03080: phospho-N-acetylmuramoyl-pentapeptide-transferase [K01000; EC 2.7.8.13]
  WS86_03095: UDP-N-acetylglucosamine--N-acetylmuramyl-(pentapeptide) pyrophosphoryl-undecaprenol N-acetylglucosamine transferase [K02563; EC 2.4.1.227]
